Methane metabolism in unclassified Clostridioides (metagenomic species pangenome msp_1908)
Subsystem of Gut microbiome atlas model msp_1908, a genome-scale metabolic model of unclassified Clostridioides (metagenomic species pangenome msp_1908). It holds 3 reactions.
The model file names no subsystems; reactions are grouped by the subsystem or pathway that their identifiers have in BiGG, VMH, KEGG or MetaCyc, so a group may be only a fragment of its pathway.

1. D-Fructose-1,6-bisphosphate 1-phosphohydrolase, EC 3.1.3.11
   H2O + D-fructose-1,6-bisphosphate -> Phosphate + H+ + D-fructose-6-phosphate  (cytosol)

2. D-Fructose-1,6-bisphosphate D-glyceraldehyde-3-phosphate-lyase, EC 4.1.2.13
   D-fructose-1,6-bisphosphate <-> Glycerone-phosphate + Glyceraldehyde3-phosphate  (cytosol)

3. carbon-monoxide,water:ferredoxin oxidoreductase, EC 1.2.7.4
   H2O + CO + Oxidizedferredoxin <-> CO2 + 3 H+ + Reducedferredoxin  (cytosol)